# Oxidative phosphorylation - Corynebacterium imitans
KEGG pathway cii00190
Organism: Corynebacterium imitans (Prokaryotes > Bacteria > Actinomycetota > Corynebacterium)
Projected from a reference pathway through KEGG orthologs, so not all of it need apply to this organism.
Only part of this genome's gene assignments is listed here.
Class: Metabolism > Energy metabolism

[Reactions]
Succinate + Quinone => Fumarate + Hydroquinone. Quinone + Succinate <=> Hydroquinone + Fumarate (R02164, EC 1.3.5.1). Catalysed by succinate dehydrogenase flavoprotein subunit: sdhA (CIMIT_01205); succinate dehydrogenase iron-sulfur subunit: CIMIT_01210; succinate dehydrogenase cytochrome b subunit: CIMIT_01200.

[Other genes on the map]
CIMIT_10305: inorganic pyrophosphatase [K01507; EC 3.6.1.1]
CIMIT_05035: ATP synthase F0F1 subunit alpha [K02111; EC 7.1.2.2, 7.2.2.1]
CIMIT_05045: ATP F0F1 synthase subunit beta [K02112; EC 7.1.2.2, 7.2.2.1]
CIMIT_05050: ATP synthase F0F1 subunit epsilon [K02114]
CIMIT_06645: protoheme IX farnesyltransferase [K02257; EC 2.5.1.141]
CIMIT_09655: cytochrome C oxidase subunit I [K02274; EC 7.1.1.9]
CIMIT_08320: cytochrome B [K02275; EC 7.1.1.9]
CIMIT_08310: cytochrome B [K02276; EC 7.1.1.9]
CIMIT_06250: NADH dehydrogenase [K03885; EC 1.6.5.9]
CIMIT_08305: cytochrome C [K03889; EC 7.1.1.8]
CIMIT_08300: menaquinol-cytochrome C reductase [K03890; EC 7.1.1.8]
CIMIT_08295: menaquinol-cytochrome C reductase [K03891; EC 7.1.1.8]
CIMIT_03695: polyphosphate kinase [K22468; EC 2.7.4.34]
CIMIT_10335: polyphosphate kinase [K22468; EC 2.7.4.34]
CIMIT_08315: cytochrome C oxidase [K27109; EC 7.1.1.9]

[Modules complete in this genome]
Cytochrome bc1 complex respiratory unit (M00151)
Cytochrome c oxidase, prokaryotes (M00155)
F-type ATPase, prokaryotes and chloroplasts (M00157)
